GDP-alpha-D-mannose biosynthesis in Thiohalospira halophila DSM 15071

Class: Nucleotide-sugar biosynthesis. Proteins placed by automatic annotation (unreviewed entries).

Sub-pathway: GDP-alpha-D-mannose from alpha-D-mannose 1-phosphate (GTP route)
Step 1 of 1: mannose-1-phosphate guanylyltransferase (EC 2.7.7.13). Genes: SAMN05660831_00222 (A0A1I1NJ42)
  alpha-D-mannose 1-phosphate + GTP + H(+) = GDP-alpha-D-mannose + diphosphate [RHEA:15229]
